Vitamin B2 metabolism in Lachnospiraceae nov ERR1203970
Subsystem of AGORA2 Lachnospiraceae nov ERR1203970, a genome-scale metabolic model of Lachnospiraceae nov ERR1203970, version 2.01. It holds 3 reactions and 5 genes.
Reactions are grouped by the subsystem they have in other AGORA2 strains.

1. GTP diphosphokinase, EC 2.7.6.5
   ATP + GTP -> AMP + Guanosine 3-diphosphate 5-triphosphate + H+  (cytoplasm)
   Genes: ERR1203970.contigs.RAST.CDS.3152 or ERR1203970.contigs.RAST.CDS.3625 or ERR1203970.contigs.RAST.CDS.1234 or ERR1203970.contigs.RAST.CDS.2270

2. Riboflavin Kinase, EC 2.7.1.26
   ATP + Riboflavin -> ADP + FMN + H+  (cytoplasm)
   Genes: ERR1203970.contigs.RAST.CDS.841 and ERR1203970.contigs.RAST.CDS.841

3. FMN Adenylyltransferase, EC 2.7.7.2
   ATP + FMN + H+ -> FAD + Diphosphate  (cytoplasm)
   Genes: ERR1203970.contigs.RAST.CDS.841 and ERR1203970.contigs.RAST.CDS.841